Glycolysis / Gluconeogenesis - Pseudomonas orientalis
KEGG pathway poi00010
Organism: Pseudomonas orientalis (Prokaryotes > Bacteria > other Gammaproteobacteria > Pseudomonas)
Genes are placed on KEGG's reference pathway by orthology. The organism may not use every step.
Only part of this genome's gene assignments is listed here.
Class: Metabolism > Carbohydrate metabolism

Glycolysis is the process of converting glucose into pyruvate and generating small amounts of ATP (energy) and NADH (reducing power). It is a central pathway that produces important precursor metabolites: six-carbon compounds of glucose-6P and fructose-6P and three-carbon compounds of glycerone-P, glyceraldehyde-3P, glycerate-3P, phosphoenolpyruvate, and pyruvate. Acetyl-CoA, another important precursor metabolite, is produced by oxidative decarboxylation of pyruvate. When the enzyme genes of this pathway are examined in completely sequenced genomes, the reaction steps of three-carbon compounds from glycerone-P to pyruvate form a conserved core module, which is found in almost all organisms and which sometimes contains operon structures in bacterial genomes. Gluconeogenesis is a synthesis pathway of glucose from noncarbohydrate precursors. It is essentially a reversal of glycolysis with minor variations of alternative paths.

Reactions:
  alpha-D-Glucose => alpha-D-Glucose 6-phosphate. ATP + alpha-D-Glucose <=> ADP + alpha-D-Glucose 6-phosphate (R01786, EC 2.7.1.2). Catalysed by glucokinase: BOP93_20830.
  alpha-D-Glucose 6-phosphate <=> D-Fructose 6-phosphate (R13199, EC 5.3.1.9). Catalysed by glucose-6-phosphate isomerase: BOP93_22125.
  D-Glyceraldehyde 3-phosphate <=> 3-Phospho-D-glyceroyl phosphate. D-Glyceraldehyde 3-phosphate + Orthophosphate + NAD+ <=> 3-Phospho-D-glyceroyl phosphate + NADH + H+ (R01061, EC 1.2.1.12). Catalysed by glyceraldehyde 3-phosphate dehydrogenase (phosphorylating): BOP93_07525.
  3-Phospho-D-glycerate <=> 2-Phospho-D-glycerate. 2-Phospho-D-glycerate <=> 3-Phospho-D-glycerate (R01518, EC 5.4.2.12). Catalysed by 2,3-bisphosphoglycerate-independent phosphoglycerate mutase: BOP93_01550.
  Pyruvate + Thiamin diphosphate => 2-(alpha-Hydroxyethyl)thiamine diphosphate. Pyruvate + Thiamin diphosphate <=> 2-(alpha-Hydroxyethyl)thiamine diphosphate + CO2 (R00014, EC 1.2.4.1). Catalysed by pyruvate dehydrogenase E1 component: BOP93_02145, BOP93_16095.
  2-(alpha-Hydroxyethyl)thiamine diphosphate + Enzyme N6-(lipoyl)lysine <=> [Dihydrolipoyllysine-residue acetyltransferase] S-acetyldihydrolipoyllysine + Thiamin diphosphate (R03270, EC 1.2.4.1). Catalysed by pyruvate dehydrogenase E1 component: BOP93_02145, BOP93_16095.
  Enzyme N6-(dihydrolipoyl)lysine <=> Enzyme N6-(lipoyl)lysine. Enzyme N6-(dihydrolipoyl)lysine + NAD+ <=> Enzyme N6-(lipoyl)lysine + NADH + H+ (R07618, EC 1.8.1.4). Catalysed by dihydrolipoyl dehydrogenase: BOP93_08525.
  alpha-D-Glucose <=> beta-D-Glucose (R01602, EC 5.1.3.3). Catalysed by aldose 1-epimerase: BOP93_10130.
  beta-D-Glucose => beta-D-Glucose 6-phosphate. ATP + beta-D-Glucose <=> ADP + beta-D-Glucose 6-phosphate (R01600, EC 2.7.1.2). Catalysed by glucokinase: BOP93_20830.
  alpha-D-Glucose 6-phosphate <=> beta-D-Glucose 6-phosphate (R02739, EC 5.1.3.15, 5.3.1.9). Catalysed by glucose-6-phosphate 1-epimerase: BOP93_25915; glucose-6-phosphate isomerase: BOP93_22125.
  alpha-D-Glucose 6-phosphate <=> beta-D-Fructose 6-phosphate (R02740, EC 5.3.1.9). Catalysed by glucose-6-phosphate isomerase: BOP93_22125.
  D-Glyceraldehyde 3-phosphate => 3-Phospho-D-glycerate. D-Glyceraldehyde 3-phosphate + NADP+ + H2O <=> 3-Phospho-D-glycerate + NADPH + H+ (R01058, EC 1.2.1.9). Catalysed by glyceraldehyde-3-phosphate dehydrogenase (NADP+): BOP93_15700.
  Acetaldehyde <=> Acetate. Acetaldehyde + NADP+ + H2O <=> Acetate + NADPH + H+ (R00711, EC 1.2.1.-). Catalysed by aldehyde dehydrogenase: BOP93_22935.
  Ethanol <=> Acetaldehyde. Ethanol + NADP+ <=> Acetaldehyde + NADPH + H+ (R00746, EC 1.1.1.2). Catalysed by alcohol dehydrogenase (NADP+): BOP93_19420.
  D-Glucose 1-phosphate <=> alpha-D-Glucose 6-phosphate (R00959, EC 5.4.2.2). Catalysed by phosphoglucomutase: BOP93_12050; phosphomannomutase / phosphoglucomutase: BOP93_25600.

Modules complete in this genome:
  Glycolysis, core module involving three-carbon compounds (M00002)
  Gluconeogenesis, oxaloacetate => fructose-6P (M00003)
